A KEGG organism pathway
Organism: Halogeometricum borinquense (Prokaryotes > Archaea > Methanobacteriota > Halogeometricum)
Genes are placed on KEGG's reference pathway by orthology. The organism may not use every step.

## Reactions
  D-Glucose 1-phosphate => dTDP-glucose. dTTP + D-Glucose 1-phosphate <=> Diphosphate + dTDP-glucose (R02328, EC 2.7.7.24). Catalysed by glucose-1-phosphate thymidylyltransferase: Hbor_17040, Hbor_22650, Hbor_31500, Hbor_31610, Hbor_36550, Hbor_36630; UDP-N-acetylglucosamine diphosphorylase / glucose-1-phosphate thymidylyltransferase / UDP-N-acetylgalactosamine diphosphorylase / glucosamine-1-phosphate N-acetyltransferase / galactosamine-1-phosphate N-acetyltransferase: Hbor_36520.
  dTDP-glucose => dTDP-4-oxo-6-deoxy-D-glucose. dTDP-glucose <=> dTDP-4-oxo-6-deoxy-D-glucose + H2O (R06513, EC 4.2.1.46). Catalysed by dTDP-glucose 4,6-dehydratase: Hbor_31470.

The pathway described above: Acarbose and validamycin biosynthesis - Halogeometricum borinquense
KEGG pathway hbo00525
Class: Metabolism > Biosynthesis of other secondary metabolites
